Urea cycle in Parabacteroides distasonis ERR2221168
Subsystem of AGORA2 Parabacteroides distasonis ERR2221168, a genome-scale metabolic model of Parabacteroides distasonis ERR2221168, version 2.01. It holds 8 reactions and 4 genes.
Reactions are grouped by the subsystem they have in other AGORA2 strains.

1. N-acetylglutamate synthase, EC 2.3.1.1
   Acetyl-CoA + L-glutamate → N-acetyl-L-glutamate(2-) + CoA + H+  (cytoplasm)

2. Acetylornithine deacetylase, reversible, EC 3.5.1.14, 3.5.1.16
   N(2)-acetyl-L-ornithine + H2O ⇌ Acetate + Ornithine  (cytoplasm)
   Genes: ERR2221168.contigs.RAST.CDS.3703

3. ornithine carbamoyltransferase, EC 2.1.3.3
   Carbamoyl phosphate + Ornithine ⇌ L-citrulline + H+ + phosphate  (cytoplasm)

4. Ornithine Decarboxylase, EC 4.1.1.17
   H+ + Ornithine → CO2 + Putrescine  (cytoplasm)

5. Spermidine Synthase, EC 2.5.1.16
   S-Adenosylmethioninamine + Putrescine → 5-Methylthioadenosine + H+ + Spermidine  (cytoplasm)

6. N-acetyl-g-glutamyl-phosphate reductase, EC 1.2.1.38
   2-acetamido-5-oxopentanoate + NADP+ + phosphate ⇌ N-acetyl-L-gamma-glutamyl phosphate(3-) + H+ + NADPH  (cytoplasm)
   Genes: ERR2221168.contigs.RAST.CDS.2424

7. Arginase, EC 3.5.3.1
   L-arginine + H2O → Ornithine + Urea  (cytoplasm)
   Genes: ERR2221168.contigs.RAST.CDS.2941 or ERR2221168.contigs.RAST.CDS.1675

8. L-Glutamate 5-Semialdehyde Dehydratase (Spontaneous)
   L-Glutamate 5-semialdehyde → 1-Pyrroline-5-carboxylate + H2O + H+  (cytoplasm)

Genes: ERR2221168.contigs.RAST.CDS.3703, ERR2221168.contigs.RAST.CDS.2424, ERR2221168.contigs.RAST.CDS.2941, ERR2221168.contigs.RAST.CDS.1675